Transport, Outer Membrane Porin in Steroidobacter denitrificans DSM 18526
Subsystem of EMBL GEMs Steroidobacter denitrificans DSM 18526, a genome-scale metabolic model of Steroidobacter denitrificans DSM 18526. It holds 55 reactions and 2 genes.
The model file names no subsystems; reactions are grouped by the subsystem or pathway that their identifiers have in BiGG, VMH, KEGG or MetaCyc, so a group may be only a fragment of its pathway.

- L-alanine-D-glutamate-meso-2,6-diaminoheptanedioate [extracellular space] <=> L-alanine-D-glutamate-meso-2,6-diaminoheptanedioate [periplasm]. LalaDgluMdap (tripeptide) transport via diffusion (extracellular to periplasm), no gene assigned.
- Acetate [extracellular space] <=> Acetate [periplasm]. Acetate transport via diffusion (extracellular to periplasm), encoded by WP_066918665.1 or WP_083536965.1.
- D-Alanyl-D-alanine [extracellular space] <=> D-Alanyl-D-alanine [periplasm]. D-alanyl-D-alanine (DalaDala) transport via diffusion (extracellular to periplasm), no gene assigned.
- N-Acetyl-D-glucosamine(anhydrous)N-Acetylmuramic acid [extracellular space] <=> N-Acetyl-D-glucosamine(anhydrous)N-Acetylmuramic acid [periplasm]. GlcNAc-anhMurNAc transport via diffusion (extracellular to periplasm), no gene assigned.
- Arsenite [extracellular space] <=> Arsenite [periplasm]. Arsenite transport via diffusion (extracellular to periplasm), no gene assigned.
- Butyrate (n-C4:0) [extracellular space] <=> Butyrate (n-C4:0) [periplasm]. Butyrate transport via diffusion (extracellular to periplasm), encoded by WP_066918665.1 or WP_083536965.1.
- Calcium [extracellular space] <=> Calcium [periplasm]. Calcium (Ca+2) transport via diffusion (extracellular to periplasm) (EC 3.6.3.8), encoded by WP_066918665.1 or WP_083536965.1.
- Cadmium [extracellular space] <=> Cadmium [periplasm]. Cadmium (Cd+2) transport via diffusion (extracellular to periplasm), encoded by WP_066918665.1 or WP_083536965.1.
- Cys-Gly [extracellular space] <=> Cys-Gly [periplasm]. L-Cysteinylglycine transport via diffusion (extracellular to periplasm), no gene assigned.
- Chloride [extracellular space] <=> Chloride [periplasm]. Chloride (Cl-1) transport via diffusion (extracellular to periplasm), encoded by WP_066918665.1 or WP_083536965.1.
- CO2 [extracellular space] <=> CO2 [periplasm]. CO2 transport via diffusion (extracellular to periplasm), encoded by WP_066918665.1 or WP_083536965.1.
- Co2+ [extracellular space] <=> Co2+ [periplasm]. Cobalt (Co+2) transport via diffusion (extracellular to periplasm), encoded by WP_066918665.1 or WP_083536965.1.
- Cu2+ [extracellular space] <=> Cu2+ [periplasm]. Copper (Cu+2) transport via diffusion (extracellular to periplasm), encoded by WP_066918665.1 or WP_083536965.1.
- Cu+ [extracellular space] <=> Cu+ [periplasm]. Copper (Cu+1) transport via diffusion (extracellular to periplasm), encoded by WP_066918665.1 or WP_083536965.1.
- L-Cysteine [extracellular space] <=> L-Cysteine [periplasm]. L-cysteine transport via diffusion (extracellular to periplasm), no gene assigned.
- Decanoate (n-C10:0) [extracellular space] <=> Decanoate (n-C10:0) [periplasm]. Decanoate transport via diffusion (extracellular to periplasm), no gene assigned.
- Ethanol [extracellular space] <=> Ethanol [periplasm]. Ethanol transport via diffusion (extracellular to periplasm), encoded by WP_066918665.1 or WP_083536965.1.
- Fe2+ [extracellular space] <=> Fe2+ [periplasm]. Iron (II) transport via diffusion (extracellular to periplasm), encoded by WP_066918665.1 or WP_083536965.1.
- Fe3+ [extracellular space] <=> Fe3+ [periplasm]. Iron (III) transport via diffusion (extracellular to periplasm), encoded by WP_066918665.1 or WP_083536965.1.
- Formamide [extracellular space] <=> Formamide [periplasm]. Formamide transport via diffusion extracellular to periplasm, no gene assigned.
- Formate [extracellular space] <=> Formate [periplasm]. Formate transport via diffusion (extracellular to periplasm), encoded by WP_066918665.1 or WP_083536965.1.
- Sn-Glycero-3-phosphoethanolamine [extracellular space] <=> Sn-Glycero-3-phosphoethanolamine [periplasm]. Glycero-3-phosphoethanolamine transport via diffusion (extracellular to periplasm), no gene assigned.
- D-Galacturonate [extracellular space] <=> D-Galacturonate [periplasm]. D-galacturonate transport via diffusion (extracellular to periplasm), encoded by WP_066918665.1 or WP_083536965.1.
- D-Glucuronate [extracellular space] <=> D-Glucuronate [periplasm]. D-glucuronat transport via diffusion (extracellular to periplasm), encoded by WP_066918665.1 or WP_083536965.1.
- Glycerol [extracellular space] <=> Glycerol [periplasm]. Glycerol transport via diffusion (extracellular to periplasm), encoded by WP_066918665.1 or WP_083536965.1.
- H2O [extracellular space] <=> H2O [periplasm]. H2O transport via diffusion (extracellular to periplasm), encoded by WP_066918665.1 or WP_083536965.1 (can also be spontaneous).
- H2 [extracellular space] <=> H2 [periplasm]. Hydrogen transport via diffusion (extracellular to periplasm), encoded by WP_066918665.1 or WP_083536965.1.
- H+ [extracellular space] <=> H+ [periplasm]. Proton transport via diffusion (extracellular to periplasm), encoded by WP_066918665.1 or WP_083536965.1.
- Hypoxanthine [extracellular space] <=> Hypoxanthine [periplasm]. Hypoxanthine transport via diffusion (extracellular to periplasm), encoded by WP_066918665.1 or WP_083536965.1.
- Potassium [extracellular space] <=> Potassium [periplasm]. Potassium transport via diffusion (extracellular to periplasm), encoded by WP_066918665.1 or WP_083536965.1.
- L-Leucine [extracellular space] <=> L-Leucine [periplasm]. L-leucine transport via diffusion (extracellular to periplasm), encoded by WP_066918665.1 or WP_083536965.1.
- Methanol [extracellular space] <=> Methanol [periplasm]. Methanol transport via diffusion (extracellular to periplasm), encoded by WP_066918665.1 or WP_083536965.1.
- Magnesium [extracellular space] <=> Magnesium [periplasm]. Magnesium (Mg+2) transport via diffusion (extracellular to periplasm), encoded by WP_066918665.1 or WP_083536965.1.
- Mn2+ [extracellular space] <=> Mn2+ [periplasm]. Manganese (Mn+2) transport via diffusion (extracellular to periplasm), encoded by WP_066918665.1 or WP_083536965.1.
- Molybdate [extracellular space] <=> Molybdate [periplasm]. Molybdate transport via diffusion (extracellular to periplasm), encoded by WP_066918665.1 or WP_083536965.1.
- Methanesulfonate [extracellular space] <=> Methanesulfonate [periplasm]. Methanesulfonate transport via diffusion (extracellular to periplasm), encoded by WP_066918665.1 or WP_083536965.1.
- Sodium [extracellular space] <=> Sodium [periplasm]. Sodium transport via diffusion (extracellular to periplasm), encoded by WP_066918665.1 or WP_083536965.1.
- Ammonium [extracellular space] <=> Ammonium [periplasm]. Ammonia transport via diffusion (extracellular to periplasm), encoded by WP_066918665.1 or WP_083536965.1 (can also be spontaneous).
- Nickel [extracellular space] <=> Nickel [periplasm]. Nickel transport via diffusion (extracellular to periplasm), encoded by WP_066918665.1 or WP_083536965.1.
- Nitrite [extracellular space] <=> Nitrite [periplasm]. Nitrite transport via diffusion (extracellular to periplasm), encoded by WP_066918665.1 or WP_083536965.1.
- Nitrate [extracellular space] <=> Nitrate [periplasm]. Nitrate transport via diffusion (extracellular to periplasm), encoded by WP_066918665.1 or WP_083536965.1.
- Octanoate (n-C8:0) [extracellular space] <=> Octanoate (n-C8:0) [periplasm]. Octanoate transport via diffusion (extracellular to periplasm), no gene assigned.
- Phosphate [extracellular space] <=> Phosphate [periplasm]. Phosphate transport via diffusion (extracellular to periplasm), encoded by WP_066918665.1 or WP_083536965.1.
- Propionate (n-C3:0) [extracellular space] <=> Propionate (n-C3:0) [periplasm]. Propionate transport via diffusion, encoded by WP_066918665.1 or WP_083536965.1.
- L-Proline [extracellular space] <=> L-Proline [periplasm]. L-proline transport via diffusion (extracellular to periplasm), no gene assigned.
- Putrescine [extracellular space] <=> Putrescine [periplasm]. Putrescine transport via diffusion (extracellular to periplasm), no gene assigned.
- Pyruvate [extracellular space] <=> Pyruvate [periplasm]. Pyruvate transport via diffusion (extracellular to periplasm), encoded by WP_066918665.1 or WP_083536965.1.
- Sulfite [extracellular space] <=> Sulfite [periplasm]. Sulfite transport via diffusion (extracellular to periplasm), encoded by WP_066918665.1 or WP_083536965.1.
- Sulfate [extracellular space] <=> Sulfate [periplasm]. Sulfate transport via diffusion (extracellular to periplasm), encoded by WP_066918665.1 or WP_083536965.1.
- Spermidine [extracellular space] <=> Spermidine [periplasm]. Spermidine transport via diffusion (extracellular to periplasm), no gene assigned.
- D-tartrate [extracellular space] <=> D-tartrate [periplasm]. D-tartrate transport via diffusion (extracellular to periplasm), no gene assigned.
- Taurine [extracellular space] <=> Taurine [periplasm]. Taurine transport via diffusion (extracellular to periplasm), encoded by WP_066918665.1 or WP_083536965.1.
- Thiosulfate [extracellular space] <=> Thiosulfate [periplasm]. Thiosulfate transport via diffusion (extracellular to periplasm), encoded by WP_066918665.1 or WP_083536965.1.
- L-Valine [extracellular space] <=> L-Valine [periplasm]. L-valine transport via diffusion (extracellular to periplasm), encoded by WP_066918665.1 or WP_083536965.1.
- Zinc [extracellular space] <=> Zinc [periplasm]. Zinc (Zn+2) transport via diffusion (extracellular to periplasm), encoded by WP_066918665.1 or WP_083536965.1.

Genes: WP_066918665.1, WP_083536965.1